A KEGG organism pathway
Organism: Mycoplasmopsis citelli (Prokaryotes > Bacteria > Mycoplasmatota > Mycoplasmopsis)
The steps and any description are KEGG's general ones. This genome's genes are matched to them by orthology.
Only part of this genome's gene assignments is listed here.

[Genes]
  nfo (NCTC10181_00911): deoxyribonuclease IV [K01151; EC 3.1.21.2]
  ligA (NCTC10181_00726): DNA ligase (NAD+) [K01972; EC 6.5.1.2]
  ung (NCTC10181_00751): uracil-DNA glycosylase [K03648; EC 3.2.2.27]
  MCYN0343 (NCTC10181_00221): formamidopyrimidine-DNA glycosylase [K10563; EC 3.2.2.23, 4.2.99.18]

This pathway is Base excision repair - Mycoplasmopsis citelli.
KEGG pathway mcit03410
Class: Genetic Information Processing > Replication and repair
